CDP-diacylglycerol biosynthesis in Chryseobacterium ureilyticum

Class: Phospholipid metabolism. Proteins placed by automatic annotation (unreviewed entries).

Sub-pathway: CDP-diacylglycerol from sn-glycerol 3-phosphate
Step 3 of 3: phosphatidate cytidylyltransferase (EC 2.7.7.41). Genes: SAMN05421786_102395 (A0A1N7M9P3), SAMN05421786_103390 (A0A1N7NBR7)
  a 1,2-diacyl-sn-glycero-3-phosphate + CTP + H(+) = a CDP-1,2-diacyl-sn-glycerol + diphosphate [RHEA:16229]
